Organism: Manihot esculenta
Source: MapMan bin assignment (MapMan store resource 540)

Genes assigned to this bin (1):
- LOC110624801 (autophagy-related protein 2)

MapMan bin: Protein homeostasis > autophagy > phagophore expansion > membrane shuttling > ATG9-2-18 membrane-recruiting complex > component ATG2
Identifier: 19.3.3.5.1.2
Parent bin: Protein homeostasis > autophagy > phagophore expansion > membrane shuttling > ATG9-2-18 membrane-recruiting complex
